One subsystem of KBase model GCF_000091665.1, a genome-scale metabolic model of Methanocaldococcus jannaschii DSM 2661: 3 reactions and 4 genes.
The model file names no subsystems; reactions are grouped by the subsystem or pathway that their identifiers have in BiGG, VMH, KEGG or MetaCyc, so a group may be only a fragment of its pathway.

1. (S)-malate:NAD+ oxidoreductase, EC 1.1.1.299, 1.1.1.37
   NAD + L-Malate ⇌ NADH + Oxaloacetate + H+  (cytosol)
   Genes: mdhB
   KEGG R00342

2. Succinate:CoA ligase (ADP-forming), EC 6.2.1.5
   ATP + CoA + Succinate ⇌ ADP + Phosphate + Succinyl-CoA  (cytosol)
   Genes: sucC and sucD
   KEGG R00405

3. (S)-malate hydro-lyase (fumarate-forming), EC 4.2.1.2
   L-Malate ⇌ H2O + Fumarate  (cytosol)
   Genes: MJ_RS06925
   KEGG R01082

Genes: mdhB, sucC, sucD, MJ_RS06925

Subsystem: Citrate cycle (TCA cycle)